Organism: Mus musculus (translated from human by orthology)
Evidence: text mining, prediction, high-throughput screens or automatic expansion of pathway diagrams; not curated as such by hand

Text-mined or predicted regulation:
Transcription factors without a cited paper, each regulates transcription of [this gene product]: Ar, Atf1, Cebpg, Foxk2, Foxo1, Hmbox1, Hoxb13, Mafb, Mafg, Meis2, Nme2, Nr2f2, Pdx1, Setdb1, Sox6 [ReMap, DoRothEA confidence D]; Cebpa, Ctcf, Egr1, Esr1, Fos, Gata3, Mitf, Prdm14, Runx1, Stat1, Tfap2c [PAZAR, DoRothEA confidence D]; Foxa1, Gata2 [PAZAR, ReMap, DoRothEA confidence B]; Pknox1 [JASPAR, ReMap, DoRothEA confidence C]

Target: Tusc3
Identifier: A0A7N9VR83